TLCD3B
Organism: Homo sapiens
Evidence: text mining, prediction, high-throughput screens or automatic expansion of pathway diagrams; not curated as such by hand
Identifier: Q71RH2
Protein name: Ceramide synthase

Text-mined or predicted regulation:
- Transcription factors without a cited paper, each regulates transcription of TLCD3B: CTCF, EGR1, FOS, STAT1 [PAZAR, DoRothEA confidence D]; E2F1 [HOCOMOCO, PAZAR, DoRothEA confidence C]; E2F6, EP300, FOSL2, HDAC2, HNF4G, JUND, RXRA, SP1 [ENCODE-distal]; HNF4A [ENCODE-distal, PAZAR, DoRothEA confidence D]; REST, TFDP1 [ReMap, DoRothEA confidence D]